Organism: Coffea canephora
Source: MapMan bin assignment (PLAZA 5.0)

NAC heterodimer (9):
Cc00_g05120, Cc02_g00740, Cc02_g36120, Cc06_g08910, Cc06_g21380, Cc06_g21390, Cc06_g21400, Cc10_g10810, Cc10_g10820

Subgroup 2 (1):
Cc00_g07590

Subgroup 3 (1):
Cc07_g11350

MapMan bin: Protein homeostasis > protein quality control > ribosome-associated chaperone activities
Identifier: 19.1.2
Parent bin: Protein homeostasis > protein quality control
Child terms with annotated genes: Protein homeostasis > protein quality control > ribosome-associated chaperone activities > NAC chaperone heterodimer (9); Protein homeostasis > protein quality control > ribosome-associated chaperone activities > co-chaperone (Jjj1) (1); Protein homeostasis > protein quality control > ribosome-associated chaperone activities > co-chaperone (ZRF) (1)
